A KEGG organism pathway
Organism: Thermoplasma volcanium (Prokaryotes > Archaea > Thermoplasmatota > Thermoplasma)
The steps and any description are KEGG's general ones. This genome's genes are matched to them by orthology.

Reaction sequence 1 (genes listed for only part of it):
1) Acetyl-CoA + Oxaloacetate <=> Citrate. Citrate + CoA <=> Acetyl-CoA + H2O + Oxaloacetate (R00351, EC 2.3.3.1). Catalysed by citrate synthase: TVG0252956.
2) Citrate <=> cis-Aconitate. Citrate <=> cis-Aconitate + H2O (R01325, EC 4.2.1.3). Catalysed by aconitate hydratase: TVG0196114.
3) cis-Aconitate <=> Isocitrate. Isocitrate <=> cis-Aconitate + H2O (R01900, EC 4.2.1.3). Catalysed by aconitate hydratase: TVG0196114.
4) Isocitrate => Glyoxylate. Reaction R00479. No gene is listed for this step.
5) Acetyl-CoA + Glyoxylate => (S)-Malate. Reaction R00472 or R00473 then R10612. No gene is listed for this step.
6) (S)-Malate <=> Oxaloacetate. (S)-Malate + NAD+ <=> Oxaloacetate + NADH + H+ (R00342, EC 1.1.1.37). Catalysed by malate dehydrogenase: TVG1151701.

Further reactions:
  Acetyl-CoA => Acetoacetyl-CoA. 2 Acetyl-CoA <=> CoA + Acetoacetyl-CoA (R00238, EC 2.3.1.9). Catalysed by acetyl-CoA C-acetyltransferase: TVG0067506, TVG0142182, TVG0643747, TVG1323003.
  (R)-Methylmalonyl-CoA <=> Succinyl-CoA (R00833, EC 5.4.99.2). Catalysed by methylmalonyl-CoA mutase, N-terminal domain: TVG0789597; methylmalonyl-CoA mutase, C-terminal domain: TVG0790006.
  2-Phosphoglycolate => Glycolate. 2-Phosphoglycolate + H2O <=> Glycolate + Orthophosphate (R01334, EC 3.1.3.18). Catalysed by phosphoglycolate phosphatase: TVG0993131; phosphoglycolate phosphatase: TVG0294815.
  Glycolate + Oxygen <=> Glyoxylate + Hydrogen peroxide (R00475, EC 1.1.3.15). Catalysed by glycolate dehydrogenase FAD-linked subunit: TVG0585220.
  Glyoxylate + L-Glutamate => 2-Oxoglutarate + Glycine. Glycine + 2-Oxoglutarate <=> Glyoxylate + L-Glutamate (R00372, EC 2.6.1.-). Catalysed by 2-aminoadipate transaminase: TVG0393535.
  Glyoxylate => Glycine. L-Alanine + Glyoxylate <=> Pyruvate + Glycine (R00369, EC 2.6.1.-). Catalysed by 2-aminoadipate transaminase: TVG0393535.
  Glycine => L-Serine. 5,10-Methylenetetrahydrofolate + Glycine + H2O <=> Tetrahydrofolate + L-Serine (R00945, EC 2.1.2.1). Catalysed by glycine hydroxymethyltransferase: TVG0048225, TVG0811706.
  Glycine => Ammonia. Glycine + Tetrahydrofolate + NAD+ <=> 5,10-Methylenetetrahydrofolate + Ammonia + CO2 + NADH + H+ (R01221, EC 1.4.1.27). Catalysed by glycine cleavage system P protein (glycine dehydrogenase) subunit 1: TVG0309943; glycine cleavage system P protein (glycine dehydrogenase) subunit 2: TVG0311358; dihydrolipoyl dehydrogenase: TVG0102621, TVG1458424; glycine cleavage system T protein (aminomethyltransferase): TVG0060439; glycine cleavage system H protein: TVG0303364.
  Formate <=> CO2. Formate + NAD+ <=> H+ + CO2 + NADH (R00519, EC 1.17.1.9). Catalysed by formate dehydrogenase major subunit: TVG0257496.
  Glycolate => Glyoxylate. Glycolate + Acceptor <=> Glyoxylate + Reduced acceptor (R00476, EC 1.1.99.14). Catalysed by glycolate dehydrogenase FAD-linked subunit: TVG0585220.
  L-Glutamate => L-Glutamine. ATP + L-Glutamate + Ammonia <=> ADP + Orthophosphate + L-Glutamine (R00253, EC 6.3.1.2). Catalysed by glutamine synthetase: TVG1571797.
  D-Glycerate => 2-Phospho-D-glycerate. D-Glycerate + ATP <=> 2-Phospho-D-glycerate + ADP (R08572, EC 2.7.1.165). Catalysed by glycerate 2-kinase: TVG0797109.
  Acetate => Acetyl-CoA. ATP + Acetate + CoA <=> AMP + Diphosphate + Acetyl-CoA (R00235, EC 6.2.1.1). Catalysed by acetyl-CoA synthetase: TVG1206092, TVG1328971, TVG1331499.

This pathway is Glyoxylate and dicarboxylate metabolism - Thermoplasma volcanium.
KEGG pathway tvo00630
Class: Metabolism > Carbohydrate metabolism

Modules complete in this genome:
  Glycine cleavage system (M00621)
